One subsystem of Path2Models BMID000000140345, a genome-scale metabolic model of Meleagris gallopavo: 11 reactions and 9 genes.
The model assigns no subsystems; reactions are grouped by the KEGG pathway of their KEGG reaction, so a group may be only a fragment of its pathway. Arrows are two-way because the pipeline did not curate directions.

- acceptor beta-D-glucuronoside + H2O <-> D-glucopyranuronate + a primary alcohol in the intracellular. beta-D-glucuronoside glucuronosohydrolase (EC 3.2.1.31), encoded by GUSB.
- acceptor beta-D-glucuronoside + UDP <-> a primary alcohol + UDP-alpha-D-glucuronate(3-) in the intracellular. UDPglucuronate beta-D-glucuronosyltransferase (acceptor-unspecific) (EC 2.4.1.17), encoded by LOC100549312.
- H2O + UDP-D-glucose(2-) + 2 NAD(+) <-> 3 H(+) + 2 NADH(2-) + UDP-alpha-D-glucuronate(3-) in the intracellular. UDP-glucose:NAD+ 6-oxidoreductase (EC 1.1.1.22), encoded by UGDH.
- H(+) + NADH(2-) + L-arabinopyranose <-> NAD(+) + L-arabinitol in the intracellular. L-Arabitol:NAD+ 1-oxidoreductase (EC 1.1.1.21), encoded by LOC100545668.
- H(+) + L-arabinopyranose + NADPH <-> NADP(+) + L-arabinitol in the intracellular. L-Arabitol:NADP+ 1-oxidoreductase (EC 1.1.1.21), encoded by LOC100545668.
- H(+) + NADPH + L-Xylulose <-> NADP(+) + xylitol in the intracellular. Xylitol:NADP+ 4-oxidoreductase (L-xylulose-forming) (EC 1.1.1.10), encoded by DCXR.
- H(+) + D-xylose + NADPH <-> NADP(+) + xylitol in the intracellular. xylitol:NADP+ oxidoreductase (EC 1.1.1.21, 1.1.1.307), encoded by LOC100545668.
- H2O + NADP(+) + 2,5-dioxopentanoate <-> 2 H(+) + 2-oxoglutarate + NADPH in the intracellular. 2,5-dioxopentanoate:NADP+ 5-oxidoreductase (EC 1.2.1.-, 1.2.1.26, 1.2.1.3), encoded by ALDH2.
- L-gulonate + NAD(+) <-> H(+) + NADH(2-) + 3-dehydro-L-gulonate in the intracellular. L-Gulonate:NAD+ 3-oxidoreductase (EC 1.1.1.45), encoded by CRYL1.
- H(+) + D-xylulose 5-phosphate(2-) + ADP <-> ATP + D-Xylulose in the intracellular. ATP:D-xylulose 5-phosphotransferase (EC 2.7.1.17), encoded by XYLB.
- H(+) + diphosphate(3-) + UDP-D-glucose(2-) <-> H(+) + UTP (3-) + alpha-D-glucose 1-phosphate(2-) in the intracellular. UTP:alpha-D-glucose-1-phosphate uridylyltransferase (EC 2.7.7.9), encoded by UGP2.

Genes: GUSB, XYLB, LOC100545668, DCXR, CRYL1, UGP2, LOC100549312, UGDH, ALDH2

Subsystem: Pentose and glucuronate interconversions